MapMan bin: RNA biosynthesis > RNA polymerase III-dependent transcription > TFIIIb transcription factor complex
Species: Glycine max
Database: MapMan bin assignment (PLAZA 5.0)
Identifier: 15.4.3
Parent bin: RNA biosynthesis > RNA polymerase III-dependent transcription
Child terms with annotated genes: RNA biosynthesis > RNA polymerase III-dependent transcription > TFIIIb transcription factor complex > component BRF1 (2); RNA biosynthesis > RNA polymerase III-dependent transcription > TFIIIb transcription factor complex > component BDP1 (5)

RNA biosynthesis > RNA polymerase III-dependent transcription > TFIIIb transcription factor complex > component BRF1 (2):
- LOC100789154 (transcription factor IIIB 90 kDa subunit)
- LOC100817609 (transcription factor IIIB 90 kDa subunit)

RNA biosynthesis > RNA polymerase III-dependent transcription > TFIIIb transcription factor complex > component BDP1 (5):
- LOC100809837 (uncharacterized LOC100809837)
- Glyma.20G185167
- LOC100800405 (uncharacterized LOC100800405)
- LOC100814948 (uncharacterized LOC100814948)
- LOC100792788 (uncharacterized LOC100792788)
